L-methionine biosynthesis via de novo pathway in Sporomusa termitida

Class: Amino-acid biosynthesis. Proteins placed by automatic annotation (unreviewed entries).

Sub-pathway: L-homoserine from L-aspartate
Step 1 of 3: aspartate kinase (EC 2.7.2.4). Genes: SPTER_18850 (A0A517DT80), lysC (SPTER_24720, A0A517DV13)
  L-aspartate + ATP = 4-phospho-L-aspartate + ADP [RHEA:23776]
Step 2 of 3: aspartate-semialdehyde dehydrogenase (EC 1.2.1.11). Genes: asd (SPTER_18840, A0A517DTE6)
  L-aspartate 4-semialdehyde + phosphate + NADP(+) = 4-phospho-L-aspartate + NADPH + H(+) [RHEA:24284]
Step 3 of 3: homoserine dehydrogenase (EC 1.1.1.3). Genes: hom (SPTER_20670, A0A517DTP7)
  L-homoserine + NADP(+) = L-aspartate 4-semialdehyde + NADPH + H(+) [RHEA:15761]

Sub-pathway: L-methionine from L-homocysteine (MetH route)
Step 1 of 1: methionine synthase (EC 2.1.1.13). Genes: metH_12 (SPTER_45560, A0A517E0E5)
  (6S)-5-methyl-5,6,7,8-tetrahydrofolate + L-homocysteine = (6S)-5,6,7,8-tetrahydrofolate + L-methionine [RHEA:11172]

Sub-pathway: O-acetyl-L-homoserine from L-homoserine
Step 1 of 1: homoserine O-acetyltransferase (EC 2.3.1.31). Genes: metXA (SPTER_06800, A0A517DQ53), metXS (SPTER_31270, A0A517DWH7), metAA (SPTER_42800, A0A517DZS1)
  L-homoserine + acetyl-CoA = O-acetyl-L-homoserine + CoA [RHEA:13701]
